Pathway: Tyrosine metabolism - Malus domestica (apple)
KEGG pathway mdm00350
Organism: Malus domestica (apple) (Eukaryotes > Plants > Eudicots > Rose family)
Derived from the reference map by orthology, which does not show that the pathway is active here.
Class: Metabolism > Amino acid metabolism

Tyrosine degradation, tyrosine => homogentisate (module M00044, complete in this genome)
Step 1: L-Tyrosine <=> 3-(4-Hydroxyphenyl)pyruvate. L-Tyrosine + 2-Oxoglutarate <=> 3-(4-Hydroxyphenyl)pyruvate + L-Glutamate (R00734, EC 2.6.1.1, 2.6.1.5, 2.6.1.9). Catalysed by aspartate aminotransferase, chloroplastic: 103440751; tyrosine aminotransferase: 103405636, 103448720, 114824039; histidinol-phosphate aminotransferase: 103416043; aspartate aminotransferase, cytoplasmic: 103410741, 103415469, 103441178; aspartate aminotransferase, mitochondrial: 103405859.
Step 2: 3-(4-Hydroxyphenyl)pyruvate => Homogentisate. 3-(4-Hydroxyphenyl)pyruvate + Oxygen <=> Homogentisate + CO2 (R02521, EC 1.13.11.27). Catalysed by 4-hydroxyphenylpyruvate dioxygenase: 103417220, 103443168.
Step 3: Homogentisate => 4-Maleylacetoacetate. Homogentisate + Oxygen <=> 4-Maleylacetoacetate (R02519, EC 1.13.11.5). Catalysed by homogentisate 1,2-dioxygenase: 103427355.
Step 4: 4-Maleylacetoacetate <=> 4-Fumarylacetoacetate (R03181, EC 5.2.1.2). Catalysed by maleylacetoacetate isomerase: 103411590, 103416341, 103418426, 103442015.
Step 5: 4-Fumarylacetoacetate => Acetoacetate + Fumarate. Acetoacetate + Fumarate <=> 4-Fumarylacetoacetate + H2O (R01364, EC 3.7.1.2). Catalysed by fumarylacetoacetase: 103422481.

Further reactions
- 3,4-Dihydroxy-L-phenylalanine => Dopamine. 3,4-Dihydroxy-L-phenylalanine <=> Dopamine + CO2 (R02080, EC 4.1.1.28). Catalysed by aromatic-L-amino-acid/L-tryptophan decarboxylase: 103406477, 103422211, 103448183.
- L-Tyrosine => 3,4-Dihydroxy-L-phenylalanine. Oxygen + 2 L-Tyrosine <=> 2 3,4-Dihydroxy-L-phenylalanine (R00031, EC 1.10.3.1). Catalysed by polyphenol oxidase: 103412438, 103434747, 103434748, 103434757, PPO (103446446).
- 3,4-Dihydroxy-L-phenylalanine => Dopaquinone. Oxygen + 2 3,4-Dihydroxy-L-phenylalanine <=> 2 Dopaquinone + 2 H2O (R00045, EC 1.10.3.1). Catalysed by polyphenol oxidase: 103412438, 103434747, 103434748, 103434757, PPO.
- L-Tyrosine => Tyramine. L-Tyrosine <=> Tyramine + CO2 (R00736, EC 4.1.1.28). Catalysed by aromatic-L-amino-acid/L-tryptophan decarboxylase: 103406477, 103422211, 103448183.
- Tyramine => 4-Hydroxyphenylacetaldehyde. Tyramine + H2O + Oxygen <=> 4-Hydroxyphenylacetaldehyde + Ammonia + Hydrogen peroxide (R02382, EC 1.4.3.21). Catalysed by primary-amine oxidase: 103438321.
- 3-Fumarylpyruvate => Pyruvate + Fumarate. 3-Fumarylpyruvate + H2O <=> Fumarate + Pyruvate (R01085, EC 3.7.1.5). Catalysed by acylpyruvate hydrolase: 139193204.
- L-Tyrosine => Dopaquinone. 3,4-Dihydroxy-L-phenylalanine + L-Tyrosine + Oxygen <=> Dopaquinone + 3,4-Dihydroxy-L-phenylalanine + H2O (R02078, EC 1.10.3.1). Catalysed by polyphenol oxidase: 103412438, 103434747, 103434748, 103434757, PPO.
- 3-(4-Hydroxyphenyl)pyruvate <=> 2-Hydroxy-3-(4-hydroxyphenyl)propenoate (R03342, EC 5.3.2.1). Catalysed by phenylpyruvate tautomerase: 103412348, 103419406, 103433707, 103451003, 114819951.
- Dopamine => 3,4-Dihydroxyphenylacetaldehyde. Dopamine + H2O + Oxygen <=> 3,4-Dihydroxyphenylacetaldehyde + Ammonia + Hydrogen peroxide (R04300, EC 1.4.3.21). Catalysed by primary-amine oxidase: 103438321.
- 3,4-Dihydroxyphenylethyleneglycol <=> 3,4-Dihydroxymandelaldehyde. 3,4-Dihydroxyphenylethyleneglycol + NAD+ <=> 3,4-Dihydroxymandelaldehyde + NADH + H+ (R04880, EC 1.1.1.1). Catalysed by alcohol dehydrogenase: 103437442, 103438307; S-(hydroxymethyl)glutathione dehydrogenase / alcohol dehydrogenase: 103435773, 103445006, 103445458, 103450330, 139192039; alcohol dehydrogenase class-P: 103409397, 103409569, 103409572, 103428551, 103432769, 103435797, 103435799, 103439766, 114819103, 114827344.

Modules complete in this genome
- Tyrosine degradation, tyrosine => homogentisate (M00044)
